MapMan bin: RNA processing > organelle machinery > pre-mRNA splicing > mitochondrial RNA splicing > group-II intron splicing > trans-splicing factor (OTP43)
Species: Chenopodium quinoa
Database: MapMan bin assignment (PLAZA 5.0)
Identifier: 16.11.4.2.1.6
Parent bin: RNA processing > organelle machinery > pre-mRNA splicing > mitochondrial RNA splicing > group-II intron splicing

Genes assigned to this bin (2):
- AUR62030852
- LOC110739980 (pentatricopeptide repeat-containing protein At1g74900, mitochondrial-like)
